A KEGG organism pathway
Organism: Peribacillus simplex (Prokaryotes > Bacteria > Bacilli > Peribacillus)
Derived from the reference map by orthology, which does not show that the pathway is active here.

## Genes
- UP17_00320: transcription-repair coupling factor [K03723; EC 5.6.2.4]
- UP17_23620: excinuclease ABC subunit A [K03701]
- UP17_23625: excinuclease ABC subunit B [K03702]
- UP17_17880: excinuclease ABC subunit C [K03703]
- UP17_13645: DNA helicase [K03657; EC 5.6.2.4]
- UP17_06140: ATP-dependent DNA helicase Rep [K03657; EC 5.6.2.4]
- UP17_02035: ATP-dependent DNA helicase PcrA [K03657; EC 5.6.2.4]
- UP17_20155: helicase [K03657; EC 5.6.2.4]
- UP17_18125: DNA polymerase I [K02335; EC 2.7.7.7]
- ligA (UP17_02040): NAD-dependent DNA ligase LigA [K01972; EC 6.5.1.2]

Name of this pathway: Nucleotide excision repair - Peribacillus simplex
KEGG pathway bsj03420
Class: Genetic Information Processing > Replication and repair
